One subsystem of EMBL GEMs Lactobacillus mixtipabuli IWT30, a genome-scale metabolic model of Lactobacillus mixtipabuli IWT30: 10 reactions and 16 genes.
The model file names no subsystems; reactions are grouped by the subsystem or pathway that their identifiers have in BiGG, VMH, KEGG or MetaCyc, so a group may be only a fragment of its pathway.

1. Calcium transport via ABC system, EC 3.6.3.8
   ATP [cytosol] + H2O [cytosol] + Calcium [extracellular space] -> ADP [cytosol] + Calcium [cytosol] + H+ [cytosol] + Phosphate [cytosol]
   Genes: WP_089109643.1

2. NADPH Quinone Reductase (Ubiquinone-8)
   H+ + Nicotinamide adenine dinucleotide phosphate - reduced + Ubiquinone-8 -> Nicotinamide adenine dinucleotide phosphate + Ubiquinol-8  (cytosol)
   Genes: WP_089107974.1 or WP_089109823.1

3. NADPH Quinone Reductase (2-Demethylmenaquinone-8)
   2-Demethylmenaquinone 8 + H+ + Nicotinamide adenine dinucleotide phosphate - reduced -> 2-Demethylmenaquinol 8 + Nicotinamide adenine dinucleotide phosphate  (cytosol)
   Genes: WP_089107974.1

4. NAD transhydrogenase, EC 1.6.1.3
   Nicotinamide adenine dinucleotide + Nicotinamide adenine dinucleotide phosphate - reduced -> Nicotinamide adenine dinucleotide - reduced + Nicotinamide adenine dinucleotide phosphate  (cytosol)
   Genes: (WP_089109104.1 and WP_089109106.1) or (WP_089109104.1 and WP_089109105.1 and WP_089109106.1)

5. Nitrate reductase (Ubiquinol-8)
   2 H+ [cytosol] + Nitrate [cytosol] + Ubiquinol-8 [cytosol] -> H2O [cytosol] + Nitrite [cytosol] + Ubiquinone-8 [cytosol] + 2 H+ [extracellular space]
   Genes: WP_089109271.1 and WP_089109272.1 and WP_089109273.1 and WP_089109274.1

6. Pyruvate oxidase
   H2O + Pyruvate + Ubiquinone-8 -> Acetate + CO2 + Ubiquinol-8  (cytosol)
   Genes: WP_089109798.1

7. QRr
   H+ + Nicotinamide adenine dinucleotide phosphate - reduced + Ubiquinone -> Nicotinamide adenine dinucleotide phosphate + Ubiquinol  (cytosol)
   Genes: WP_089108307.1

8. Thioredoxin reductase (NADPH), EC 1.8.1.9
   H+ + Nicotinamide adenine dinucleotide phosphate - reduced + Oxidized thioredoxin -> Nicotinamide adenine dinucleotide phosphate + Reduced thioredoxin  (cytosol)
   Genes: WP_089107977.1 or WP_089108703.1 or WP_089109124.1 or WP_089109572.1

9. NADPH Quinone Reductase (Menaquinone-8)
   H+ + Menaquinone 8 + Nicotinamide adenine dinucleotide phosphate - reduced -> Menaquinol 8 + Nicotinamide adenine dinucleotide phosphate  (cytosol)
   Genes: WP_089107974.1

10. Nitrate reductase (Menaquinol-8)
   2 H+ [cytosol] + Menaquinol 8 [cytosol] + Nitrate [cytosol] -> H2O [cytosol] + Menaquinone 8 [cytosol] + Nitrite [cytosol] + 2 H+ [extracellular space]
   Genes: WP_089109271.1 and WP_089109272.1 and WP_089109273.1 and WP_089109274.1

Genes: WP_089109643.1, WP_089107974.1, WP_089109823.1, WP_089109104.1, WP_089109106.1, WP_089109105.1, WP_089109271.1, WP_089109272.1, WP_089109273.1, WP_089109274.1, WP_089109798.1, WP_089108307.1, WP_089107977.1, WP_089108703.1, WP_089109124.1, WP_089109572.1

Subsystem: Oxidative Phosphorylation